L-threonine biosynthesis in Paenibacillus vortex V453

Class: Amino-acid biosynthesis. Proteins placed by automatic annotation (unreviewed entries).

Sub-pathway: L-threonine from L-aspartate
Step 1 of 5: aspartate kinase (EC 2.7.2.4). Genes: PVOR_22419 (A0A2R9SRQ8), PVOR_12940 (A0A2R9SWQ7)
  L-aspartate + ATP = 4-phospho-L-aspartate + ADP [RHEA:23776]
Step 3 of 5: homoserine dehydrogenase (EC 1.1.1.3). Genes: PVOR_09884 (A0A2R9SXY2)
  L-homoserine + NADP(+) = L-aspartate 4-semialdehyde + NADPH + H(+) [RHEA:15761]
Step 4 of 5: homoserine kinase (EC 2.7.1.39). Genes: thrB (PVOR_09894, A0A2R9SXP5)
  L-homoserine + ATP = O-phospho-L-homoserine + ADP + H(+) [RHEA:13985]
Step 5 of 5: threonine synthase (EC 4.2.3.1). Genes: PVOR_09889 (A0A2R9SXS8)
  O-phospho-L-homoserine + H2O = L-threonine + phosphate [RHEA:10840]
